MapMan bin: RNA biosynthesis > transcriptional regulation > transcription factor (ULT)
Species: Oryza sativa Kitaake
Database: MapMan bin assignment (PLAZA 5.0)
Identifier: 15.5.42
Parent bin: RNA biosynthesis > transcriptional regulation

Genes assigned to this bin (2):
- OsKitaake01g348400
- OsKitaake05g204400
